Organism: Pseudomonas syringae pv. coryli. Proteins placed by automatic annotation (unreviewed entries).

Member: enoyl-CoA hydratase (EC 4.2.1.17); 3-hydroxyacyl-CoA dehydrogenase (EC 1.1.1.35); 3-hydroxybutyryl-CoA epimerase (EC 5.1.2.3); Delta(3)-Delta(2)-enoyl-CoA isomerase (EC 5.3.3.8). Genes: fadB (ALO75_04258, A0A0P9TBE7)
  a (3S)-3-hydroxyacyl-CoA = a (2E)-enoyl-CoA + H2O [RHEA:16105]
  a (3S)-3-hydroxyacyl-CoA + NAD(+) = a 3-oxoacyl-CoA + NADH + H(+) [RHEA:22432]
  a 4-saturated-(3S)-3-hydroxyacyl-CoA = a (3E)-enoyl-CoA + H2O [RHEA:20724]
  (3S)-3-hydroxybutanoyl-CoA = (3R)-3-hydroxybutanoyl-CoA [RHEA:21760]
  a (3E)-enoyl-CoA = a 4-saturated (2E)-enoyl-CoA [RHEA:45228]
  a (3Z)-enoyl-CoA = a 4-saturated (2E)-enoyl-CoA [RHEA:45900]
Member: long-chain-acyl-CoA dehydrogenase (EC 1.3.8.8); medium-chain acyl-CoA dehydrogenase (EC 1.3.8.7). Genes: ALO75_01986 (A0A0N8R6L0)
  a long-chain 2,3-saturated fatty acyl-CoA + oxidized [electron-transfer flavoprotein] + H(+) = a long-chain (2E)-enoyl-CoA + reduced [electron-transfer flavoprotein] [RHEA:17721]
  a medium-chain 2,3-saturated fatty acyl-CoA + oxidized [electron-transfer flavoprotein] + H(+) = a medium-chain (2E)-enoyl-CoA + reduced [electron-transfer flavoprotein] [RHEA:14477]
Other members. Genes: ALO75_03276 (A0A0N8R3Y9)

Pathway: fatty acid beta-oxidation (lipid metabolism) in Pseudomonas syringae pv. coryli.
